methioninebiosynthesisI in Solanum lycopersicum
Subsystem of PlantCoreMetabolism v2.0.0 (sshameer/Vallarino_et_al_2021), a genome-scale metabolic model of Solanum lycopersicum. It holds 3 reactions and 5 genes.

1. HOMOCYSMETB12-RXN:5-methyltetrahydrofolate--homocysteine S-methyltransferase, EC 2.1.1.13
   5-METHYL-THF + HOMO-CYS -> L-Methionine + Tetrahydrofolate  (cytoplasm)

2. CYSTATHIONINE-BETA-LYASE-RXN:Cystathionine β-lyase, EC 4.4.1.8
   L-CYSTATHIONINE + H2O -> NH3 + HOMO-CYS + Pyruvate  (plastid)
   Genes: LOC101251113 or Solyc04g055230_._2 or LOC101265082 or Solyc07g065470_._3 or Solyc05g021500_._2

3. HOMOCYSMETB12-RXN:5-methyltetrahydrofolate--homocysteine S-methyltransferase, EC 2.1.1.13
   HOMO-CYS + 5-METHYL-THF -> L-Methionine + Tetrahydrofolate  (plastid)

Genes: LOC101251113, Solyc04g055230_._2, LOC101265082, Solyc07g065470_._3, Solyc05g021500_._2